MapMan bin: Coenzyme metabolism > phylloquinone biosynthesis > salvage phytyl-diphosphate biosynthesis > phytyl-phosphate kinase (VTE6)
Species: Lactuca sativa
Database: MapMan bin assignment (PLAZA 5.0)
Identifier: 7.14.1.1
Parent bin: Coenzyme metabolism > phylloquinone biosynthesis > salvage phytyl-diphosphate biosynthesis

Genes assigned to this bin (1):
- Lsat_1_v5_gn_9_100441
